Riboflavin/FAD biosynthesis in Pediococcus claussenii ATCC BAA-344

Genome GCF_000237995.1 (Bacilli); 2 of 12 orthologous groups present.

- RibF1, FAD synthase (COG0196; EC 2.7.7.2): PECL_RS04680 (WP_014215442.1, 316 aa)
- RibL, FAD synthase (COG0615; EC 2.7.7.2): PECL_RS05900 (WP_014215661.1, 135 aa)
Not found in this genome: ribA (COG0807), gch3 (COG2429), ArfB (COG1402), RibD1 (COG0117), RibD2 (COG1985), RibB (COG0108), RibE (COG0054), RibC (COG0307), RibCA (COG1731), RifK (COG1339)
